# External stimuli response > pathogen > pattern-triggered immunity (PTI) network

Organism: Brassica rapa
Source: MapMan bin assignment (PLAZA 5.0)

External stimuli response > pathogen > pattern-triggered immunity (PTI) network > bacterial elicitor response (30):
BraA01t00318Z, BraA01t00468Z, BraA01t04279Z, BraA02t04714Z, BraA02t04755Z, BraA03t09452Z, BraA03t11451Z, BraA03t11836Z, BraA03t13641Z, BraA03t15238Z, BraA04t17448Z, BraA04t17763Z, BraA04t18440Z, BraA04t18471Z, BraA05t19645Z, BraA05t19683Z, BraA05t22711Z, BraA07t28385Z, BraA07t29645Z, BraA07t29646Z, BraA07t30692Z, BraA07t31363Z, BraA08t33597Z, BraA08t33713Z, BraA09t37828Z,
BraA09t40291Z, BraA09t41966Z, BraA10t42876Z, BraA10t45298Z, BraA10t45364Z

External stimuli response > pathogen > pattern-triggered immunity (PTI) network > fungal elicitor response (9):
- BraA02t04731Z
- BraA02t05149Z
- BraA03t09923Z
- BraA05t21597Z
- BraA06t26349Z
- BraA07t28193Z
- BraA10t44160Z
- BraA10t44567Z
- BraSC76t46610Z

External stimuli response > pathogen > pattern-triggered immunity (PTI) network > nematode elicitor response (3):
BraA02t06325Z, BraA02t06966Z, BraA07t31561Z

Identifier: 26.9.1
Parent bin: External stimuli response > pathogen
Child terms with annotated genes: External stimuli response > pathogen > pattern-triggered immunity (PTI) network > bacterial elicitor response (30); External stimuli response > pathogen > pattern-triggered immunity (PTI) network > fungal elicitor response (9); External stimuli response > pathogen > pattern-triggered immunity (PTI) network > nematode elicitor response (3)
